DUMP biosynthesis in Pseudohongiella spirulinae

Class: Pyrimidine metabolism. Proteins placed by automatic annotation (unreviewed entries).

Sub-pathway: dUMP from dCTP (dUTP route)
Step 1 of 2: dCTP deaminase (EC 3.5.4.13). Genes: dcd (PS2015_1696, A0A0S2KDF5)
  dCTP + H2O + H(+) = dUTP + NH4(+) [RHEA:22680]
